Biotin Metabolism (PW124183)

Organism: Arabidopsis thaliana
Category: Metabolic

Description
Biotin is an essential vitamin, which most plants such as Arabidopsis thaliana is capable of synthesizing on its own. Biotin also takes place in numerous carboxylation, decarboxylation and transcarboxylation reactions acting as a cofactor to transfer carbon dioxide to its respective place. Biotin transporters are vital to the regulation of biotin needs in plant cells as it plays a role in its continued use and synthesis within the plant. A.thaliana synthesis of biotin is required to help supplement heterotrophs (that cannot synthesize biotin on their own) such as humans, as it aids in many metabolic processes.

Reactions among these elements
1. 3-Hydroxyglutaryl-[acp] methyl ester  => Water + Enoylglutaryl-[acp] methyl ester ; catalysed by 3-hydroxyacyl-[acyl-carrier-protein] dehydratase
2. 3-Ketopimeloyl-[acp] methyl ester + NADPH + Hydrogen Ion => NADP + 3-Hydroxypimeloyl-[acp] methyl ester ; catalysed by 3-oxoacyl-[acyl-carrier-protein] reductase

Proteins
3-oxoacyl-[acyl-carrier-protein] synthase I (KASI, P52410); 3-oxoacyl-[acyl-carrier-protein] reductase (AT1G24360, P33207)

Compounds and other labels in the diagram
3-Hydroxyglutaryl-[acp] methyl ester ; 3-Hydroxypimeloyl-[acp] methyl ester ; 3-Ketoglutaryl-[acp] methyl ester ; 3-Ketopimeloyl-[acp] methyl ester; 5'-Deoxyadenosine; [Acyl-carrier protein]; a malonyl-[acp]; a malonyl-[acp] methyl ester; a pimeloyl-[acp]; a pimeloyl-[acp] methyl ester; Apo-[carboxylase]; Biotin; Biotinyl-5'-AMP; Dethiobiotin; Diphosphoric acid; Electron; Enoylglutaryl-[acp] methyl ester ; Enoylpimeloyl-[acp] methyl ester ; Fatty acid; Glutaryl-[acp] methyl ester ; Hydrogen; L-Alanine; L-Methionine; NADP; NADPH; pimeloyl-CoA; S-Adenosylmethionine; Sulfur Donor

References
PMID 16299174, PMID 17993549, PMID 22547782